L-proline biosynthesis in Hydrogenophaga intermedia

Class: Amino-acid biosynthesis. Proteins placed by automatic annotation (unreviewed entries).

Sub-pathway: L-glutamate 5-semialdehyde from L-glutamate
Step 1 of 2: glutamate 5-kinase (EC 2.7.2.11). Genes: proB (BN948_00440, A0A1L1P9N2)
  L-glutamate + ATP = L-glutamyl 5-phosphate + ADP [RHEA:14877]
Step 2 of 2: glutamate-5-semialdehyde dehydrogenase (EC 1.2.1.41). Genes: proA (BN948_04260, A0A1L1PKB8)
  L-glutamate 5-semialdehyde + phosphate + NADP(+) = L-glutamyl 5-phosphate + NADPH + H(+) [RHEA:19541]

Sub-pathway: L-proline from L-glutamate 5-semialdehyde
Step 1 of 1: pyrroline-5-carboxylate reductase (EC 1.5.1.2). Genes: proC (BN948_03108, A0A1L1PF42)
  L-proline + NAD(+) = (S)-1-pyrroline-5-carboxylate + NADH + 2 H(+) [RHEA:14105]
  L-proline + NADP(+) = (S)-1-pyrroline-5-carboxylate + NADPH + 2 H(+) [RHEA:14109]
